KBase model GCF_000025325.1: Transport, Inner Membrane
Organism: Haloterrigena turkmenica DSM 5511
40 reactions and 50 genes.
The model file names no subsystems; reactions are grouped by the subsystem or pathway that their identifiers have in BiGG, VMH, KEGG or MetaCyc, so a group may be only a fragment of its pathway.

reaction | equation | compartment | EC | gene rule | PMID
Cob(1)alamin transport via ABC system | H2O [cytosol] + ATP [cytosol] + Cbl [extracellular space] → ADP [cytosol] + Phosphate [cytosol] + H+ [cytosol] + Cbl [cytosol] | several | 3.6.3.33 | btuC [HTUR_RS08995] and HTUR_RS09000 | -
D-glucosamine transport via PEP:Pyr PTS | Phosphoenolpyruvate [cytosol] + GLUM [extracellular space] ⇌ Pyruvate [cytosol] + D-Glucosamine phosphate [cytosol] | several | - | ptsP [HTUR_RS13605] | -
D-fructose transport via PEP:Pyr PTS | Phosphoenolpyruvate [cytosol] + D-Fructose [extracellular space] ⇌ Pyruvate [cytosol] + D-fructose-1-phosphate [cytosol] | several | - | ptsP [HTUR_RS13605] and HTUR_RS13620 | -
mannitol transport via PEP:Pyr PTS | Phosphoenolpyruvate [cytosol] + D-Mannitol [extracellular space] ⇌ Pyruvate [cytosol] + D-mannitol-1-phosphate [cytosol] | several | - | ptsP [HTUR_RS13605] | -
maltose transport via PEP:Pyr PTS | Phosphoenolpyruvate [cytosol] + Maltose [extracellular space] ⇌ Pyruvate [cytosol] + maltose-6-phosphate [cytosol] | several | - | ptsP [HTUR_RS13605] | -
sucrose transport via PEP:Pyr PTS | Phosphoenolpyruvate [cytosol] + Sucrose [extracellular space] ⇌ Pyruvate [cytosol] + 6-Phosphosucrose [cytosol] | several | - | ptsP [HTUR_RS13605] | -
Galactitol transport via PEP:Pyr PTS | Phosphoenolpyruvate [cytosol] + Dulcose [extracellular space] ⇌ Pyruvate [cytosol] + Galactitol 1-phosphate [cytosol] | several | - | ptsP [HTUR_RS13605] | -
N-Acetyl-D-glucosamine transport via PEP:Pyr PTS | Phosphoenolpyruvate [cytosol] + N-Acetyl-D-glucosamine [extracellular space] ⇌ Pyruvate [cytosol] + N-Acetyl-D-glucosamine 6-phosphate [cytosol] | several | - | ptsP [HTUR_RS13605] | -
arbutin transport via PEP:Pyr PTS | Phosphoenolpyruvate [cytosol] + Ursin [extracellular space] ⇌ Pyruvate [cytosol] + Arbutin-6P [cytosol] | several | - | ptsP [HTUR_RS13605] | -
D-sorbitol transport via PEP:Pyr PTS | Phosphoenolpyruvate [cytosol] + Sorbitol [extracellular space] ⇌ Pyruvate [cytosol] + Sorbitol 6-phosphate [cytosol] | several | - | ptsP [HTUR_RS13605] | -
D-mannose transport via PEP:Pyr PTS | Phosphoenolpyruvate [cytosol] + D-Mannose [extracellular space] ⇌ Pyruvate [cytosol] + D-mannose-6-phosphate [cytosol] | several | - | ptsP [HTUR_RS13605] | -
D-glucose transport via PEP:Pyr PTS | D-Glucose [extracellular space] + Phosphoenolpyruvate [cytosol] ⇌ Pyruvate [cytosol] + D-glucose-6-phosphate [cytosol] | several | - | ptsP [HTUR_RS13605] | -
trehalose transport via PEP:Pyr PTS | Phosphoenolpyruvate [cytosol] + TRHL [extracellular space] ⇌ Pyruvate [cytosol] + Trehalose 6-phosphate [cytosol] | several | - | ptsP [HTUR_RS13605] | -
ATP phosphohydrolase (glycerol-3-phosphate-importing) | H2O [cytosol] + ATP [cytosol] + Glycerol-3-phosphate [extracellular space] → ADP [cytosol] + Phosphate [cytosol] + H+ [cytosol] + Glycerol-3-phosphate [cytosol] | several | 3.6.3.20, 7.6.2.j | HTUR_RS11505 and HTUR_RS21955 | -
Na+/glutamate symport | L-Glutamate [extracellular space] + Na+ [extracellular space] ⇌ L-Glutamate [cytosol] + Na+ [cytosol] | several | - | HTUR_RS19670 and HTUR_RS24225 and HTUR_RS23560 | -
nonpolar-amino-acid-transporting ATPase | H2O [cytosol] + ATP [cytosol] + L-Leucine [extracellular space] → ADP [cytosol] + Phosphate [cytosol] + H+ [cytosol] + L-Leucine [cytosol] | several | 3.6.3.22 | (HTUR_RS06460 and HTUR_RS14275 and HTUR_RS08525 and HTUR_RS07665 and HTUR_RS18760 and HTUR_RS20510) or HTUR_RS08520 or (HTUR_RS18770 and HTUR_RS14285 and HTUR_RS20500 and HTUR_RS08535) or (HTUR_RS18765 and HTUR_RS08530 and HTUR_RS06465 and HTUR_RS14280 and HTUR_RS20505 and HTUR_RS06470) or (HTUR_RS08540 and HTUR_RS18775 and HTUR_RS20495 and HTUR_RS06475) or HTUR_RS16415 | -
L-arabinose transport via proton symport | H+ [extracellular space] + L-Arabinose [extracellular space] ⇌ H+ [cytosol] + L-Arabinose [cytosol] | several | - | HTUR_RS18040 | -
ethanesulfonate transport via ABC system | H2O [cytosol] + ATP [cytosol] + ethanesulfonate [extracellular space] → ADP [cytosol] + Phosphate [cytosol] + H+ [cytosol] + ethanesulfonate [cytosol] | several | - | HTUR_RS13850 | -
ATP phosphohydrolase (taurine-importing) | H2O [cytosol] + ATP [cytosol] + Taurine [extracellular space] → ADP [cytosol] + Phosphate [cytosol] + H+ [cytosol] + Taurine [cytosol] | several | 3.6.3.36, 3.A.1.17.- | HTUR_RS13850 | -
spermidine transport via ABC system | H2O [cytosol] + ATP [cytosol] + Spermidine [extracellular space] → ADP [cytosol] + Phosphate [cytosol] + H+ [cytosol] + Spermidine [cytosol] | several | 3.6.3.31 | HTUR_RS12420 | -
Pantothenate sodium symporter | PAN [extracellular space] + Na+ [extracellular space] ⇌ PAN [cytosol] + Na+ [cytosol] | several | - | HTUR_RS02480 | -
D-xylose transport in via proton symport | H+ [extracellular space] + Xylose [extracellular space] ⇌ H+ [cytosol] + Xylose [cytosol] | several | - | HTUR_RS18040 | -
putrescine transport via ABC system | H2O [cytosol] + ATP [cytosol] + Putrescine [extracellular space] → ADP [cytosol] + Phosphate [cytosol] + H+ [cytosol] + Putrescine [cytosol] | several | 3.6.3.31 | HTUR_RS12420 | -
L-arabinose transport via ABC system | H2O [cytosol] + ATP [cytosol] + L-Arabinose [extracellular space] → ADP [cytosol] + Phosphate [cytosol] + H+ [cytosol] + L-Arabinose [cytosol] | several | - | HTUR_RS09095 and HTUR_RS08920 | -
ATP phosphohydrolase (disaccharide-importing) | H2O [cytosol] + ATP [cytosol] + Amylotriose [extracellular space] → ADP [cytosol] + Phosphate [cytosol] + H+ [cytosol] + Amylotriose [cytosol] | several | 3.6.3.18 | HTUR_RS09105 and HTUR_RS22015 and HTUR_RS09100 and HTUR_RS22010 and HTUR_RS09095 and HTUR_RS13100 and HTUR_RS13090 and HTUR_RS22550 and HTUR_RS22575 | -
D-galactose transport in via proton symport | H+ [extracellular space] + Galactose [extracellular space] ⇌ H+ [cytosol] + Galactose [cytosol] | several | - | HTUR_RS18040 | -
Maltose-ABC transport | H2O [cytosol] + ATP [cytosol] + Maltose [extracellular space] → ADP [cytosol] + Phosphate [cytosol] + H+ [cytosol] + Maltose [cytosol] | several | 3.6.3.18, 3.6.3.19, 3.A.1.1.- | (HTUR_RS22010 and HTUR_RS22015 and HTUR_RS09095 and HTUR_RS22550) or (HTUR_RS09095 and HTUR_RS08920) or (HTUR_RS09105 and HTUR_RS09100 and HTUR_RS13100 and HTUR_RS13090 and HTUR_RS22575) | -
Isethionate transport via ABC system | H2O [cytosol] + ATP [cytosol] + Isethionate [extracellular space] → ADP [cytosol] + Phosphate [cytosol] + H+ [cytosol] + Isethionate [cytosol] | several | - | HTUR_RS13850 | -
butanesulfonate transport via ABC system | H2O [cytosol] + ATP [cytosol] + butanesulfonate [extracellular space] → ADP [cytosol] + Phosphate [cytosol] + H+ [cytosol] + butanesulfonate [cytosol] | several | - | HTUR_RS13850 | -
Glycine betaine transport via ABC system | H2O [cytosol] + ATP [cytosol] + BET [extracellular space] → ADP [cytosol] + Phosphate [cytosol] + H+ [cytosol] + BET [cytosol] | several | 3.A.1.12.- | HTUR_RS23075 | -
formate transport in via proton symport | Formate [extracellular space] + H+ [extracellular space] ⇌ Formate [cytosol] + H+ [cytosol] | several | - | HTUR_RS07770 | -
nonpolar-amino-acid-transporting ATPase | H2O [cytosol] + ATP [cytosol] + L-Proline [extracellular space] → ADP [cytosol] + Phosphate [cytosol] + H+ [cytosol] + L-Proline [cytosol] | several | 3.6.3.22 | HTUR_RS23075 | -
manganese transport in via proton symport | Mn2+ [extracellular space] + H+ [extracellular space] → Mn2+ [cytosol] + H+ [cytosol] | several | 2.A.55.-.- | HTUR_RS17545 | -
sulfoacetate transport via ABC system | H2O [cytosol] + ATP [cytosol] + Sulfoacetate [extracellular space] → ADP [cytosol] + Phosphate [cytosol] + H+ [cytosol] + Sulfoacetate [cytosol] | several | - | HTUR_RS13850 | -
maltohexaose transport via ABC system | H2O [cytosol] + ATP [cytosol] + Maltohexaose [extracellular space] → ADP [cytosol] + Phosphate [cytosol] + H+ [cytosol] + Maltohexaose [cytosol] | several | - | HTUR_RS09105 or (HTUR_RS22575 and HTUR_RS09100 and HTUR_RS13100) or (HTUR_RS09095 and HTUR_RS22015 and HTUR_RS22550 and HTUR_RS22010) or HTUR_RS13090 | -
nonpolar-amino-acid-transporting ATPase | H2O [cytosol] + ATP [cytosol] + L-Isoleucine [extracellular space] → ADP [cytosol] + Phosphate [cytosol] + H+ [cytosol] + L-Isoleucine [cytosol] | several | 3.6.3.22 | (HTUR_RS06460 and HTUR_RS14275 and HTUR_RS08525 and HTUR_RS07665 and HTUR_RS18760 and HTUR_RS20510) or HTUR_RS08520 or (HTUR_RS18770 and HTUR_RS14285 and HTUR_RS20500 and HTUR_RS08535) or (HTUR_RS18765 and HTUR_RS08530 and HTUR_RS06465 and HTUR_RS14280 and HTUR_RS20505 and HTUR_RS06470) or (HTUR_RS08540 and HTUR_RS18775 and HTUR_RS20495 and HTUR_RS06475) | -
methanesulfonate transport via ABC system | H2O [cytosol] + ATP [cytosol] + methanesulfonate [extracellular space] → ADP [cytosol] + Phosphate [cytosol] + H+ [cytosol] + methanesulfonate [cytosol] | several | - | HTUR_RS13850 | -
nonpolar-amino-acid-transporting ATPase | H2O [cytosol] + ATP [cytosol] + L-Valine [extracellular space] → ADP [cytosol] + Phosphate [cytosol] + H+ [cytosol] + L-Valine [cytosol] | several | 3.6.3.22 | (HTUR_RS06460 and HTUR_RS14275 and HTUR_RS08525 and HTUR_RS07665 and HTUR_RS18760 and HTUR_RS20510) or HTUR_RS08520 or (HTUR_RS18770 and HTUR_RS14285 and HTUR_RS20500 and HTUR_RS08535) or (HTUR_RS18765 and HTUR_RS08530 and HTUR_RS06465 and HTUR_RS14280 and HTUR_RS20505 and HTUR_RS06470) or (HTUR_RS08540 and HTUR_RS18775 and HTUR_RS20495 and HTUR_RS06475) | -
thiamine transport via ABC system | H2O [cytosol] + ATP [cytosol] + Thiamin [extracellular space] → ADP [cytosol] + Phosphate [cytosol] + H+ [cytosol] + Thiamin [cytosol] | several | 7.6.2.p | HTUR_RS12425 and HTUR_RS12430 | -
D-Glucose-ABC transport | H2O [cytosol] + ATP [cytosol] + D-Glucose [extracellular space] → ADP [cytosol] + Phosphate [cytosol] + D-Glucose [cytosol] + H+ [cytosol] | several | 7.5.2.- | HTUR_RS09095 and HTUR_RS08920 | -